FAD biosynthesis in Dolosicoccus paucivorans

Class: Cofactor biosynthesis. Proteins placed by automatic annotation (unreviewed entries).

Sub-pathway: FAD from FMN
Step 1 of 1: FAD synthase (EC 2.7.7.2); riboflavin kinase (EC 2.7.1.26). Genes: CJ205_01175 (A0A2N6SPW8)
  FMN + ATP + H(+) = FAD + diphosphate [RHEA:17237]
  riboflavin + ATP = FMN + ADP + H(+) [RHEA:14357]
